A KEGG organism pathway
Organism: Agrobacterium vitis VAT03-9 (Prokaryotes > Bacteria > Alphaproteobacteria > Agrobacterium)
Genes are placed on KEGG's reference pathway by orthology. The organism may not use every step.

Reactions:
* Vanillate => 3,4-Dihydroxybenzoate. Vanillate + Tetrahydrofolate <=> 3,4-Dihydroxybenzoate + 5-Methyltetrahydrofolate (R10136, EC 2.1.1.341). Catalysed by vanillate/3-O-methylgallate O-demethylase: gcvT (RvVAT039_39160).
* Phenol => 4-Hydroxybenzoate. 4-Hydroxybenzoate <=> Phenol + CO2 (R01238, EC 4.1.1.61). Catalysed by flavin prenyltransferase: ubiX (RvVAT039_pl01250).
* Benzonitrile => Benzoate. Benzonitrile + 2 H2O <=> Benzoate + Ammonia (R05591, EC 3.5.5.1). Catalysed by nitrilase: RvVAT039_pl01590.
* Benzamide => Benzoate. Benzamide + H2O <=> Benzoate + Ammonia (R05590, EC 3.5.1.4). Catalysed by amidase: RvVAT039_36710.
* 2-Pyrone-4,6-dicarboxylate => (1E)-4-Oxobut-1-ene-1,2,4-tricarboxylate. 2-Pyrone-4,6-dicarboxylate + H2O <=> (1E)-4-Oxobut-1-ene-1,2,4-tricarboxylate (R04277, EC 3.1.1.57). Catalysed by 2-pyrone-4,6-dicarboxylate lactonase: RvVAT039_pl06810.
* 3-O-Methylgallate => Gallate. 3-O-Methylgallate + Tetrahydrofolate <=> Gallate + 5-Methyltetrahydrofolate (R09271, EC 2.1.1.341). Catalysed by vanillate/3-O-methylgallate O-demethylase: gcvT.

Other genes on the map:
* RvVAT039_28760: crotonase [K18383; EC 4.1.2.61]

The pathway described above: Aminobenzoate degradation - Agrobacterium vitis VAT03-9
KEGG pathway avv00627
Class: Metabolism > Xenobiotics biodegradation and metabolism
